Glycerolipid metabolism in Methanospirillum hungatei JF-1
Subsystem of KBase model GCF_000013445.1, a genome-scale metabolic model of Methanospirillum hungatei JF-1. It holds 3 reactions and 2 genes.
The model file names no subsystems; reactions are grouped by the subsystem or pathway that their identifiers have in BiGG, VMH, KEGG or MetaCyc, so a group may be only a fragment of its pathway.

1. glycerol:NAD+ 2-oxidoreductase, EC 1.1.1.6
   NAD + Glycerol ⇌ NADH + H+ + Glycerone  (cytosol)
   Genes: MHUN_RS13250

2. Glycerol:NAD+ oxidoreductase, EC 1.1.1.-, 1.1.1.1, 1.1.1.21
   NAD + Glycerol ⇌ NADH + H+ + D-Glyceraldehyde  (cytosol)
   Genes: ercA

3. ATP:glycerol 3-phosphotransferase, EC 2.7.1.30
   ATP + Glycerol → ADP + H+ + Glycerol-3-phosphate  (cytosol)